A KEGG organism pathway
Organism: Argentina anserina (silverweed cinquefoil) (Eukaryotes > Plants > Eudicots > Rose family)
Derived from the reference map by orthology, which does not show that the pathway is active here.
Only part of this genome's gene assignments is listed here.

## Genes
* 126799533: DNA replication licensing factor MCM5 [K02209; EC 5.6.2.3]
* 126794167: DNA replication licensing factor MCM7 [K02210; EC 5.6.2.3]
* 126782764: DNA replication licensing factor MCM4 [K02212; EC 5.6.2.3]
* 126797599: DNA polymerase alpha subunit A [K02320; EC 2.7.7.7]
* 126791172: DNA polymerase alpha subunit B [K02321]
* 126788042: DNA polymerase epsilon subunit 1 [K02324; EC 2.7.7.7]
* 126796149: DNA polymerase epsilon subunit 2 [K02325; EC 2.7.7.7]
* 126789007: DNA polymerase epsilon subunit 3 [K02326; EC 2.7.7.7]
* 126800016: DNA polymerase delta subunit 2 [K02328]
* 126791496: DNA polymerase I [K02335; EC 2.7.7.7]
* 126790301: DNA replication licensing factor MCM2 [K02540; EC 5.6.2.3]
* 126789619: DNA replication licensing factor MCM3 [K02541; EC 5.6.2.3]
* 126786129: DNA replication licensing factor MCM6 [K02542; EC 5.6.2.3]
* 126794798: DNA primase small subunit [K02684; EC 2.7.7.102]
* 126791551: DNA primase large subunit [K02685]
* 126794764: single-strand DNA-binding protein [K03111]
* 126789071: DNA polymerase delta subunit 3 [K03504]
* 126797688: DNA polymerase delta subunit 4 [K03505]
* 126797928: flap endonuclease-1 [K04799; EC 3.1.-.-]
* 126799610: replication factor A3 [K10740]
* 126785457: ribonuclease H2 subunit A [K10743; EC 3.1.26.4]
* 126784403: ribonuclease H2 subunit B [K10744]
* 126789064: ribonuclease H2 subunit C [K10745]
* 126786058: DNA ligase 1 [K10747; EC 6.5.1.1, 6.5.1.6, 6.5.1.7]
* 126786672: replication factor C subunit 1 [K10754]
* 126782325: replication factor C subunit 4 isoform X1 [K10755]
* 126788643: replication factor C subunit 3 [K10756]
* 126799856: uncharacterized protein LOC126799856 [K10756]
* 126802974: replication factor C subunit 3-like [K10756]

Name of this pathway: DNA replication - Argentina anserina (silverweed cinquefoil)
KEGG pathway aans03030
Class: Genetic Information Processing > Replication and repair
